Protein homeostasis > ubiquitin-proteasome system > 26S proteasome > 19S regulatory particle > non-ATPase components > regulatory component RPN6
Magnolia biondii, MapMan bin assignment (PLAZA 5.0)

Identifier: 19.2.5.2.2.5
Parent bin: Protein homeostasis > ubiquitin-proteasome system > 26S proteasome > 19S regulatory particle > non-ATPase components

Genes assigned to this bin (1):
- MBI17_g19092_MAGBIO
